Organism: Eucalyptus grandis
Source: MapMan bin assignment (MapMan 3, Phytozome 201)

Genes assigned to this bin (1):
- pinitol

MapMan bin: minor CHO metabolism > sugar alcohols
Identifier: 3.3.1006
Parent bin: minor CHO metabolism > sugar alcohols
